Malonyl-CoA biosynthesis in Spirochaeta africana DSM 8902

Class: Lipid metabolism. Proteins placed by automatic annotation (unreviewed entries).

Sub-pathway: malonyl-CoA from acetyl-CoA
Step 1 of 1: acetyl-CoA carboxytransferase (EC 2.1.3.15). Genes: accA (Spiaf_2211, H9UL54), accD (Spiaf_2212, H9UL55)
  N(6)-carboxybiotinyl-L-lysyl-[protein] + acetyl-CoA = N(6)-biotinyl-L-lysyl-[protein] + malonyl-CoA [RHEA:54728]
